RNA processing > RNA modification > methylthiolation
Populus trichocarpa, MapMan bin assignment (PLAZA 5.0)

Identifier: 16.5.6
Parent bin: RNA processing > RNA modification
Child terms with annotated genes: RNA processing > RNA modification > methylthiolation > tRNA methylthiotransferase (1)

RNA processing > RNA modification > methylthiolation > tRNA methylthiotransferase (1):
LOC18104409
